D-alanine biosynthesis in Lacticaseibacillus pantheris DSM 15945 = JCM 12539 = NBRC 106106

Class: Amino-acid biosynthesis. Proteins placed by automatic annotation (unreviewed entries).

Sub-pathway: D-alanine from L-alanine
Step 1 of 1: alanine racemase (EC 5.1.1.1). Genes: FC50_GL002177 (A0A0R1U2Q0), FC50_GL000352 (A0A0R1UF01)
  L-alanine = D-alanine [RHEA:20249]
